# Pyrimidine metabolism - Cellulosilyticum sp. WCF-2
KEGG pathway cew00240
Organism: Cellulosilyticum sp. WCF-2 (Prokaryotes > Bacteria > Clostridia > Cellulosilyticum)
The steps and any description are KEGG's general ones. This genome's genes are matched to them by orthology.
Class: Metabolism > Nucleotide metabolism

[Pyrimidine ribonucleotide biosynthesis, UMP => UDP/UTP,CDP/CTP (module M00052, complete in this genome)]
1. UMP <=> UDP. ATP + UMP <=> ADP + UDP (R00158, EC 2.7.4.22). Catalysed by uridylate kinase: EKH84_14740.
2. UDP <=> UTP. ATP + UDP <=> ADP + UTP (R00156, EC 2.7.4.6). Catalysed by nucleoside-diphosphate kinase: EKH84_05455.
3. UTP => CTP. ATP + UTP + Ammonia <=> ADP + Orthophosphate + CTP (R00571, EC 6.3.4.2). Catalysed by CTP synthase: EKH84_07960. Alternatively: ATP + UTP + L-Glutamine + H2O <=> ADP + Orthophosphate + CTP + L-Glutamate (R00573, EC 6.3.4.2). Catalysed by CTP synthase: EKH84_07960.
4. CTP <=> CDP. ATP + CDP <=> ADP + CTP (R00570, EC 2.7.4.6). Catalysed by nucleoside-diphosphate kinase: EKH84_05455.

[Deoxyribonucleotide biosynthesis, ADP/GDP/CDP/UDP => dATP/dGTP/dCTP/dUTP (module M00053, complete in this genome)]
1. ADP => dADP. dADP + Thioredoxin disulfide + H2O <=> Thioredoxin + ADP (R02017, EC 1.17.4.1). Catalysed by ribonucleoside-diphosphate reductase alpha chain: EKH84_18640; ribonucleoside-diphosphate reductase beta chain: EKH84_18635.
2. dADP => dATP. ATP + dADP <=> ADP + dATP (R01137, EC 2.7.4.6). Catalysed by nucleoside-diphosphate kinase: EKH84_05455.
3. New starting compound: GDP => dGDP. dGDP + Thioredoxin disulfide + H2O <=> GDP + Thioredoxin (R02019, EC 1.17.4.1). Catalysed by ribonucleoside-diphosphate reductase alpha chain: EKH84_18640; ribonucleoside-diphosphate reductase beta chain: EKH84_18635.
4. dGDP => dGTP. ATP + dGDP <=> ADP + dGTP (R01857, EC 2.7.4.6). Catalysed by nucleoside-diphosphate kinase: EKH84_05455.
5. New starting compound: CDP => dCDP. dCDP + Thioredoxin disulfide + H2O <=> Thioredoxin + CDP (R02024, EC 1.17.4.1). Catalysed by ribonucleoside-diphosphate reductase alpha chain: EKH84_18640; ribonucleoside-diphosphate reductase beta chain: EKH84_18635.
6. dCDP <=> dCTP. ATP + dCDP <=> ADP + dCTP (R02326, EC 2.7.4.6). Catalysed by nucleoside-diphosphate kinase: EKH84_05455.
7. New starting compound: UDP => dUDP. dUDP + Thioredoxin disulfide + H2O <=> Thioredoxin + UDP (R02018, EC 1.17.4.1). Catalysed by ribonucleoside-diphosphate reductase alpha chain: EKH84_18640; ribonucleoside-diphosphate reductase beta chain: EKH84_18635.
8. dUDP <=> dUTP. ATP + dUDP <=> ADP + dUTP (R02331, EC 2.7.4.6). Catalysed by nucleoside-diphosphate kinase: EKH84_05455.

[Pyrimidine degradation, uracil => beta-alanine, thymine => 3-aminoisobutanoate (module M00046, partly present)]
1. Uracil <=> 5,6-Dihydrouracil. 5,6-Dihydrouracil + NAD+ <=> Uracil + NADH + H+ (R00977, EC 1.3.1.1). Catalysed by dihydropyrimidine dehydrogenase (NAD+) subunit PreA: preA (EKH84_05970).
2. 5,6-Dihydrouracil <=> 3-Ureidopropionate. 5,6-Dihydrouracil + H2O <=> 3-Ureidopropionate (R02269, EC 3.5.2.2). Catalysed by dihydropyrimidinase: hydA (EKH84_05965).
3. 3-Ureidopropionate => beta-Alanine. 3-Ureidopropionate + H2O <=> beta-Alanine + CO2 + Ammonia (R00905, EC 3.5.1.6). Catalysed by beta-ureidopropionase / N-carbamoyl-L-amino-acid hydrolase: EKH84_05975.
4. New starting compound: Thymine <=> (R)-5,6-Dihydrothymine. (R)-5,6-Dihydrothymine + NAD+ <=> Thymine + NADH + H+ (R11026, EC 1.3.1.1). Catalysed by dihydropyrimidine dehydrogenase (NAD+) subunit PreA: preA.
5. (R)-5,6-Dihydrothymine <=> (R)-3-Ureidoisobutyrate. (R)-5,6-Dihydrothymine + H2O <=> (R)-3-Ureidoisobutyrate (R03055, EC 3.5.2.2). Catalysed by dihydropyrimidinase: hydA.
6. (R)-3-Ureidoisobutyrate => (R)-3-Amino-2-methylpropanoate. (R)-3-Ureidoisobutyrate + H2O <=> (R)-3-Amino-2-methylpropanoate + CO2 + Ammonia (R04666, EC 3.5.1.6). Catalysed by beta-ureidopropionase / N-carbamoyl-L-amino-acid hydrolase: EKH84_05975.

[De novo pyrimidine biosynthesis, glutamine (+ PRPP) => UMP (module M00051, partly present)]
1. L-Glutamine => Carbamoyl phosphate. 2 ATP + L-Glutamine + HCO3- + H2O <=> 2 ADP + Orthophosphate + L-Glutamate + Carbamoyl phosphate (R00575, EC 6.3.5.5). Catalysed by carbamoyl-phosphate synthase large subunit: carB (EKH84_11535), carB (EKH84_04705); carbamoyl-phosphate synthase small subunit: carA (EKH84_11530).
2. Carbamoyl phosphate => N-Carbamoyl-L-aspartate. Carbamoyl phosphate + L-Aspartate <=> Orthophosphate + N-Carbamoyl-L-aspartate (R01397, EC 2.1.3.2). Catalysed by aspartate carbamoyltransferase catalytic subunit: EKH84_11515.
3. N-Carbamoyl-L-aspartate <=> (S)-Dihydroorotate. (S)-Dihydroorotate + H2O <=> N-Carbamoyl-L-aspartate (R01993, EC 3.5.2.3). Catalysed by dihydroorotase: EKH84_11520.
4. (S)-Dihydroorotate <=> Orotate. (S)-Dihydroorotate + NAD+ <=> Orotate + H+ + NADH (R01869, EC 1.3.1.14). Catalysed by dihydroorotate dehydrogenase electron transfer subunit: EKH84_11540; dihydroorotate dehydrogenase (NAD+) catalytic subunit: EKH84_11545.
5. Orotate + 5-Phospho-alpha-D-ribose 1-diphosphate <=> Orotidine 5'-phosphate. Orotidine 5'-phosphate + Diphosphate <=> Orotate + 5-Phospho-alpha-D-ribose 1-diphosphate (R01870, EC 2.4.2.10). Catalysed by orotate phosphoribosyltransferase: pyrE (EKH84_11550).
6. Orotidine 5'-phosphate => UMP. Orotidine 5'-phosphate <=> UMP + CO2 (R00965, EC 4.1.1.23). Catalysed by orotidine-5'-phosphate decarboxylase: pyrF (EKH84_11525).

[Pyrimidine deoxyribonucleotide biosynthesis, UDP => dTTP (module M00938, partly present)]
1. UDP => dUDP. Reaction R02018 (EKH84_18640, EKH84_18635), as in step 7 of module M00053.
2. dUDP <=> dUTP. Reaction R02331 (EKH84_05455), as in step 8 of module M00053.
3. dUTP => dUMP. dUTP + H2O <=> dUMP + Diphosphate (R02100, EC 3.6.1.23). Catalysed by dUTP diphosphatase: EKH84_20200, EKH84_12215.
4. dUMP => dTMP. 5,10-Methylenetetrahydrofolate + dUMP + NADPH + H+ <=> Tetrahydrofolate + dTMP + NADP+ (R06613, EC 2.1.1.148). Catalysed by thymidylate synthase (FAD): EKH84_06365, EKH84_20205.
5. dTMP => dTDP. Reaction R02094. No gene is listed for this step.
6. dTDP <=> dTTP. ATP + dTDP <=> ADP + dTTP (R02093, EC 2.7.4.6). Catalysed by nucleoside-diphosphate kinase: EKH84_05455.

[Further reactions]
- Uracil => UMP. UMP + Diphosphate <=> Uracil + 5-Phospho-alpha-D-ribose 1-diphosphate (R00966, EC 2.4.2.9). Catalysed by uracil phosphoribosyltransferase: EKH84_00200; pyrimidine operon attenuation protein / uracil phosphoribosyltransferase: pyrR (EKH84_14080).
- UMP => Uridine. UMP + H2O <=> Uridine + Orthophosphate (R00963, EC 3.1.3.5). Catalysed by 5'-nucleotidase: EKH84_06520.
- Uridine => UMP. ATP + Uridine <=> ADP + UMP (R00964, EC 2.7.1.48). Catalysed by uridine kinase: EKH84_10740, EKH84_14425.
- Uridine => UMP. UTP + Uridine <=> UDP + UMP (R00967). Catalysed by uridine kinase: EKH84_10740, EKH84_14425.
- Uridine => UMP. GTP + Uridine <=> GDP + UMP (R00968, EC 2.7.1.48). Catalysed by uridine kinase: EKH84_10740, EKH84_14425.
- Uridine => UMP. ITP + Uridine <=> IDP + UMP (R00970). Catalysed by uridine kinase: EKH84_10740, EKH84_14425.
- Uridine <=> Uracil. Uridine + Orthophosphate <=> Uracil + alpha-D-Ribose 1-phosphate (R01876, EC 2.4.2.2). Catalysed by pyrimidine-nucleoside phosphorylase: EKH84_14065; purine/pyrimidine-nucleoside phosphorylase: EKH84_08700.
- Uridine => UMP. dGTP + Uridine <=> dGDP + UMP (R01880). Catalysed by uridine kinase: EKH84_10740, EKH84_14425.
- Uridine => UMP. dTTP + Uridine <=> dTDP + UMP (R02097). Catalysed by uridine kinase: EKH84_10740, EKH84_14425.
- Uridine => UMP. dCTP + Uridine <=> dCDP + UMP (R02327). Catalysed by uridine kinase: EKH84_10740, EKH84_14425.
- Uridine => UMP. dUTP + Uridine <=> dUDP + UMP (R02332). Catalysed by uridine kinase: EKH84_10740, EKH84_14425.
- dUMP => Deoxyuridine. dUMP + H2O <=> Deoxyuridine + Orthophosphate (R02102, EC 3.1.3.5). Catalysed by 5'-nucleotidase: EKH84_06520.
- Deoxyuridine => dUMP. ATP + Deoxyuridine <=> ADP + dUMP (R02099, EC 2.7.1.21). Catalysed by thymidine kinase: EKH84_11510.
- Deoxyuridine <=> Uracil. Deoxyuridine + Orthophosphate <=> Uracil + 2-Deoxy-D-ribose 1-phosphate (R02484, EC 2.4.2.2). Catalysed by pyrimidine-nucleoside phosphorylase: EKH84_14065.
- dTMP => Thymidine. dTMP + H2O <=> Thymidine + Orthophosphate (R01569, EC 3.1.3.5). Catalysed by 5'-nucleotidase: EKH84_06520.
- Thymidine => dTMP. ATP + Thymidine <=> ADP + dTMP (R01567, EC 2.7.1.21). Catalysed by thymidine kinase: EKH84_11510.
- Thymidine <=> Thymine + 2-Deoxy-D-ribose 1-phosphate. Thymidine + Orthophosphate <=> Thymine + 2-Deoxy-D-ribose 1-phosphate (R01570, EC 2.4.2.2). Catalysed by pyrimidine-nucleoside phosphorylase: EKH84_14065; purine/pyrimidine-nucleoside phosphorylase: EKH84_08700.
- dTTP => dTMP. dTTP + H2O <=> dTMP + Diphosphate (R11323, EC 3.6.1.9, 3.6.1.-). Catalysed by nucleoside triphosphate diphosphatase: mazG (EKH84_08280); nucleoside triphosphate pyrophosphatase: EKH84_12630.
- UTP => UMP. UTP + H2O <=> UMP + Diphosphate (R00662, EC 3.6.1.9, 3.6.1.-). Catalysed by nucleoside triphosphate diphosphatase: mazG; nucleoside triphosphate pyrophosphatase: EKH84_12630.
- UTP => dUTP. UTP + Formate <=> dUTP + CO2 + H2O (R11635, EC 1.1.98.6). Catalysed by ribonucleoside-triphosphate reductase (formate): nrdD (EKH84_10975), nrdD (EKH84_12205), nrdD (EKH84_12220).
- CTP => CMP. CTP + H2O <=> CMP + Diphosphate (R00515, EC 3.6.1.9, 3.6.1.-). Catalysed by nucleoside triphosphate diphosphatase: mazG; nucleoside triphosphate pyrophosphatase: EKH84_12630.
- Cytosine => Uracil. Cytosine + H2O <=> Uracil + Ammonia (R00974, EC 3.5.4.1). Catalysed by cytosine/creatinine deaminase: EKH84_09095.
- Cytosine <=> Cytidine. Cytidine + Orthophosphate <=> Cytosine + alpha-D-Ribose 1-phosphate (R02296, EC 2.4.2.2). Catalysed by pyrimidine-nucleoside phosphorylase: EKH84_14065; purine/pyrimidine-nucleoside phosphorylase: EKH84_08700.
- Cytidine => CMP. ATP + Cytidine <=> ADP + CMP (R00513, EC 2.7.1.48). Catalysed by uridine kinase: EKH84_10740, EKH84_14425.
- CMP => Cytidine. CMP + H2O <=> Cytidine + Orthophosphate (R00511, EC 3.1.3.5). Catalysed by 5'-nucleotidase: EKH84_06520.
- Cytidine => CMP. UTP + Cytidine <=> UDP + CMP (R00516). Catalysed by uridine kinase: EKH84_10740, EKH84_14425.
- CMP <=> CDP. ATP + CMP <=> ADP + CDP (R00512, EC 2.7.4.25). Catalysed by CMP/dCMP kinase: EKH84_14000.
- dCMP => dUMP. dCMP + H2O <=> dUMP + Ammonia (R01663, EC 3.5.4.12). Catalysed by dCMP deaminase: EKH84_18645.
- dCMP => Deoxycytidine. dCMP + H2O <=> Deoxycytidine + Orthophosphate (R01664, EC 3.1.3.5). Catalysed by 5'-nucleotidase: EKH84_06520.
- dCMP <=> dCDP. ATP + dCMP <=> ADP + dCDP (R01665, EC 2.7.4.25). Catalysed by CMP/dCMP kinase: EKH84_14000.
- 2'-Deoxy-5-hydroxymethylcytidine-5'-diphosphate => 2'-Deoxy-5-hydroxymethylcytidine-5'-triphosphate. 2'-Deoxy-5-hydroxymethylcytidine-5'-diphosphate + ATP <=> 2'-Deoxy-5-hydroxymethylcytidine-5'-triphosphate + ADP (R00139, EC 2.7.4.6). Catalysed by nucleoside-diphosphate kinase: EKH84_05455.
- Deoxycytidine => Deoxyuridine. Deoxycytidine + H2O <=> Deoxyuridine + Ammonia (R02485, EC 3.5.4.5). Catalysed by cytidine deaminase: EKH84_12465.
- Cytidine => CMP. GTP + Cytidine <=> GDP + CMP (R00517, EC 2.7.1.48). Catalysed by uridine kinase: EKH84_10740, EKH84_14425.
- Cytidine => CMP. dATP + Cytidine <=> dADP + CMP (R01548). Catalysed by uridine kinase: EKH84_10740, EKH84_14425.
- Cytidine => Uridine. Cytidine + H2O <=> Uridine + Ammonia (R01878, EC 3.5.4.5). Catalysed by cytidine deaminase: EKH84_12465.
- Cytidine => CMP. dGTP + Cytidine <=> dGDP + CMP (R02091). Catalysed by uridine kinase: EKH84_10740, EKH84_14425.
- Cytidine => CMP. dCTP + Cytidine <=> dCDP + CMP (R02371). Catalysed by uridine kinase: EKH84_10740, EKH84_14425.
- Cytidine => CMP. dUTP + Cytidine <=> dUDP + CMP (R02372). Catalysed by uridine kinase: EKH84_10740, EKH84_14425.
- CTP => dCTP. CTP + Formate <=> dCTP + CO2 + H2O (R11636, EC 1.1.98.6). Catalysed by ribonucleoside-triphosphate reductase (formate): nrdD.
- 5-Methylcytosine => Thymine. 5-Methylcytosine + H2O <=> Thymine + Ammonia (R01411, EC 3.5.4.1). Catalysed by cytosine/creatinine deaminase: EKH84_09095.
- 2',3'-Cyclic UMP => 3'-UMP. 2',3'-Cyclic UMP + H2O <=> 3'-UMP (R03538, EC 3.1.4.16). Catalysed by 2',3'-cyclic-nucleotide 2'-phosphodiesterase / 3'-nucleotidase: EKH84_19120.
- 3'-UMP => Uridine. 3'-UMP + H2O <=> Uridine + Orthophosphate (R01877, EC 3.1.3.6). Catalysed by 2',3'-cyclic-nucleotide 2'-phosphodiesterase / 3'-nucleotidase: EKH84_19120.
- 2',3'-Cyclic CMP => 3'-CMP. 2',3'-Cyclic CMP + H2O <=> 3'-CMP (R03929, EC 3.1.4.16). Catalysed by 2',3'-cyclic-nucleotide 2'-phosphodiesterase / 3'-nucleotidase: EKH84_19120.
- 3'-CMP => Cytidine. 3'-CMP + H2O <=> Cytidine + Orthophosphate (R02370, EC 3.1.3.6). Catalysed by 2',3'-cyclic-nucleotide 2'-phosphodiesterase / 3'-nucleotidase: EKH84_19120.

[Compounds on the reference map, across all species]
UDP; DNA; RNA; CMP; CTP; L-Glutamine; UTP; Urea; beta-Alanine; UMP; Uracil; CDP; 5-Phospho-alpha-D-ribose 1-diphosphate; Carbamoyl phosphate; Thymine; Thymidine; 3-Oxopropanoate; dCMP; Orotate; Uridine; (S)-Dihydroorotate; dTDP; dTMP; dUMP; Cytosine; Malonate; 5,6-Dihydrouracil; N-Carbamoyl-L-aspartate; dCTP; dTTP; dUTP; Cytidine; Deoxyuridine; 2-Deoxy-D-ribose 1-phosphate; dCDP; Barbiturate; Deoxycytidine; 3',5'-Cyclic CMP; 3-Hydroxypropanoate; Orotidine 5'-phosphate; Pseudouridine 5'-phosphate; (R)-3-Amino-2-methylpropanoate; dUDP; 3'-UMP; Carbamate; Pseudouridine; Methylmalonate; 2',3'-Cyclic CMP; 2',3'-Cyclic UMP; 5-Methylcytosine; 3-Ureidopropionate; 5-Hydroxymethyldeoxycytidylate; 5-Methylbarbiturate; 3'-CMP; P1,P4-Bis(5'-uridyl) tetraphosphate; 2'-Deoxy-5-hydroxymethylcytidine-5'-diphosphate; 2'-Deoxy-5-hydroxymethylcytidine-5'-triphosphate; 3-Oxo-3-ureidopropanoate; (Z)-3-Ureidoacrylate peracid; (Z)-3-Peroxyaminoacrylate; Aminoacrylate; Ureidoacrylate; 3-Oxo-3-ureidoisobutyrate; (R)-5,6-Dihydrothymine; (R)-3-Ureidoisobutyrate; 3',5'-Cyclic UMP

[Modules complete in this genome]
- Pyrimidine ribonucleotide biosynthesis, UMP => UDP/UTP,CDP/CTP (M00052)
- Deoxyribonucleotide biosynthesis, ADP/GDP/CDP/UDP => dATP/dGTP/dCTP/dUTP (M00053)

[Related pathways]
- Pentose phosphate pathway; Arginine biosynthesis; Alanine, aspartate and glutamate metabolism; Valine, leucine and isoleucine degradation; beta-Alanine metabolism
